Organism: Psychrobacter aquaticus CMS 56. Proteins placed by automatic annotation (unreviewed entries).

Other members. Genes: lspA (M917_1631, U4T9G8)

Pathway: lipoprotein biosynthesis (signal peptide cleavage) (protein modification) in Psychrobacter aquaticus CMS 56.
